# Pyruvate metabolism - Drosophila sechellia
KEGG pathway dse00620
Organism: Drosophila sechellia (Eukaryotes > Animals > Insects > Diptera)
Projected from a reference pathway through KEGG orthologs, so not all of it need apply to this organism.
Class: Metabolism > Carbohydrate metabolism

Pyruvate oxidation, pyruvate => acetyl-CoA (module M00307, complete in this genome)
1) Pyruvate + Thiamin diphosphate => 2-(alpha-Hydroxyethyl)thiamine diphosphate. Pyruvate + Thiamin diphosphate <=> 2-(alpha-Hydroxyethyl)thiamine diphosphate + CO2 (R00014, EC 1.2.4.1). Catalysed by pyruvate dehydrogenase E1 component subunit alpha: 6612473, Pdha (6612474); pyruvate dehydrogenase E1 component subunit beta: Pdhb (6612652).
2) 2-(alpha-Hydroxyethyl)thiamine diphosphate + Enzyme N6-(lipoyl)lysine <=> [Dihydrolipoyllysine-residue acetyltransferase] S-acetyldihydrolipoyllysine + Thiamin diphosphate (R03270, EC 1.2.4.1). Catalysed by pyruvate dehydrogenase E1 component subunit alpha: 6612473, Pdha; pyruvate dehydrogenase E1 component subunit beta: Pdhb.
3) [Dihydrolipoyllysine-residue acetyltransferase] S-acetyldihydrolipoyllysine <=> Acetyl-CoA + Enzyme N6-(dihydrolipoyl)lysine. Acetyl-CoA + Enzyme N6-(dihydrolipoyl)lysine <=> CoA + [Dihydrolipoyllysine-residue acetyltransferase] S-acetyldihydrolipoyllysine (R02569, EC 2.3.1.12). Catalysed by pyruvate dehydrogenase E2 component (dihydrolipoyllysine-residue acetyltransferase): muc (6611530).
  Alternative to steps 1-3: Pyruvate => Acetyl-CoA. Pyruvate + CoA + NAD+ <=> Acetyl-CoA + CO2 + NADH + H+ (R00209, EC 1.2.1.104). Catalysed by pyruvate dehydrogenase E1 component subunit alpha: 6612473, Pdha; pyruvate dehydrogenase E1 component subunit beta: Pdhb; dihydrolipoyl dehydrogenase: 6606140; pyruvate dehydrogenase E2 component (dihydrolipoyllysine-residue acetyltransferase): muc.
4) Enzyme N6-(dihydrolipoyl)lysine <=> Enzyme N6-(lipoyl)lysine. Enzyme N6-(dihydrolipoyl)lysine + NAD+ <=> Enzyme N6-(lipoyl)lysine + NADH + H+ (R07618, EC 1.8.1.4). Catalysed by dihydrolipoyl dehydrogenase: 6606140.

Further reactions
  (S)-Malate <=> Pyruvate + CO2. (S)-Malate + NADP+ <=> Pyruvate + CO2 + NADPH + H+ (R00216, EC 1.1.1.40). Catalysed by malate dehydrogenase (oxaloacetate-decarboxylating)(NADP+): Men (6606616), Menl-2 (6609444), Menl-1 (6609445), 6609447, Men-b (6617143).
  Oxaloacetate <=> (S)-Malate. (S)-Malate + NAD+ <=> Oxaloacetate + NADH + H+ (R00342, EC 1.1.1.37). Catalysed by malate dehydrogenase: Mdh1 (6611987); malate dehydrogenase: 6605514, 6605515, Mdh2 (6616638).
  Phosphoenolpyruvate => Pyruvate. ATP + Pyruvate <=> ADP + Phosphoenolpyruvate (R00200, EC 2.7.1.40). Catalysed by pyruvate kinase: 116801580, 6606085, PyK (6607407), 6607408, 6613153, 6616491.
  Acetyl phosphate => Acetate. Acetyl phosphate + H2O <=> Acetate + Orthophosphate (R00317, EC 3.6.1.7). Catalysed by acylphosphatase: Acyp2 (6606210), 6609082, Acyp (6611221), 6612030, 6613474, 6614319, 6619753.
  Acetate <=> Acetyl adenylate. ATP + Acetate <=> Diphosphate + Acetyl adenylate (R00316, EC 6.2.1.1). Catalysed by acetyl-CoA synthetase: AcCoAS (6616418).
  Acetyl adenylate <=> Acetyl-CoA. Acetyl adenylate + CoA <=> AMP + Acetyl-CoA (R00236, EC 6.2.1.1). Catalysed by acetyl-CoA synthetase: AcCoAS.
  Acetyl-CoA => Acetoacetyl-CoA. 2 Acetyl-CoA <=> CoA + Acetoacetyl-CoA (R00238, EC 2.3.1.9). Catalysed by acetyl-CoA C-acetyltransferase: Acat2 (6610296), Acat1 (6620246).
  Pyruvate => Oxaloacetate. ATP + Pyruvate + HCO3- <=> ADP + Orthophosphate + Oxaloacetate (R00344, EC 6.4.1.1). Catalysed by pyruvate carboxylase: PCB (6621152).
  Acetyl-CoA => Malonyl-CoA. ATP + Acetyl-CoA + HCO3- <=> ADP + Orthophosphate + Malonyl-CoA (R00742, EC 6.4.1.2). Catalysed by acetyl-CoA carboxylase / biotin carboxylase 1: ACC (6608096).
  Phosphoenolpyruvate => Pyruvate. Nucleoside triphosphate + Pyruvate <=> NDP + Phosphoenolpyruvate (R02320, EC 2.7.1.40). Catalysed by pyruvate kinase: 116801580, 6606085, PyK, 6607408, 6613153, 6616491.
  Oxaloacetate <=> Phosphoenolpyruvate. GTP + Oxaloacetate <=> GDP + Phosphoenolpyruvate + CO2 (R00431, EC 4.1.1.32). Catalysed by phosphoenolpyruvate carboxykinase (GTP): Pepck2 (6609808), Pepck1 (6609809).
  Oxaloacetate <=> Phosphoenolpyruvate. ITP + Oxaloacetate <=> IDP + Phosphoenolpyruvate + CO2 (R00726, EC 4.1.1.32). Catalysed by phosphoenolpyruvate carboxykinase (GTP): Pepck2, Pepck1.
  (S)-Malate <=> Fumarate. (S)-Malate <=> Fumarate + H2O (R01082, EC 4.2.1.2). Catalysed by fumarate hydratase, class II: Fum4 (116800634), Fum3 (6605270), Fum2 (6612240), Fum1 (6612241).
  (S)-Lactate <=> Pyruvate. (S)-Lactate + NAD+ <=> Pyruvate + NADH + H+ (R00703, EC 1.1.1.27). Catalysed by L-lactate dehydrogenase: 6609029, Ldh (6611012).
  Ethanol <=> Acetaldehyde. Ethanol + NADP+ <=> Acetaldehyde + NADPH + H+ (R00746, EC 1.1.1.2). Catalysed by alcohol dehydrogenase (NADP+): 6614318.
  Acetaldehyde <=> Acetate. Acetaldehyde + NAD+ + H2O <=> Acetate + NADH + H+ (R00710, EC 1.2.1.3). Catalysed by aldehyde dehydrogenase (NAD+): Aldh (6611805), 6617108; aldehyde dehydrogenase family 7 member A1: Aldh7A1 (6618402).
  Ethanol <=> Acetaldehyde. Ethanol + NAD+ <=> Acetaldehyde + NADH + H+ (R00754, EC 1.1.1.1). Catalysed by alcohol dehydrogenase: 6605950, 6605951, Adh (6611292); S-(hydroxymethyl)glutathione dehydrogenase / alcohol dehydrogenase: Fdh (6606899).
  (R)-S-Lactoylglutathione => (R)-Lactate. (R)-S-Lactoylglutathione + H2O <=> Glutathione + (R)-Lactate (R01736, EC 3.1.2.6). Catalysed by hydroxyacylglutathione hydrolase: tzn (6616358).
  (R)-Lactaldehyde <=> Methylglyoxal. (R)-Lactaldehyde + NAD+ <=> Methylglyoxal + NADH + H+ (R02527, EC 1.1.1.79). Catalysed by glyoxylate/hydroxypyruvate reductase: 6614018.
  (R)-S-Lactoylglutathione <=> Methylglyoxal. (R)-S-Lactoylglutathione <=> Glutathione + Methylglyoxal (R02530, EC 4.4.1.5). Catalysed by lactoylglutathione lyase: Glo1 (6607984).

Other genes on the map
  6605540: fumarylacetoacetate hydrolase domain-containing protein 2 [K29029; EC 5.3.2.2]
  6607368: fumarylacetoacetate hydrolase domain-containing protein 2 [K29029; EC 5.3.2.2]

Modules complete in this genome
  Pyruvate oxidation, pyruvate => acetyl-CoA (M00307)
